L-methionine biosynthesis via salvage pathway in Candidatus Thiodictyon syntrophicum

Class: Amino-acid biosynthesis. Proteins placed by automatic annotation (unreviewed entries).

Sub-pathway: S-methyl-5-thio-alpha-D-ribose 1-phosphate from S-methyl-5'-thioadenosine (phosphorylase route)
Step 1 of 1: S-methyl-5'-thioadenosine phosphorylase (EC 2.4.2.28). Genes: mtnP (THSYN_17085, A0A2K8UA80)
  S-methyl-5'-thioadenosine + phosphate = 5-(methylsulfanyl)-alpha-D-ribose 1-phosphate + adenine [RHEA:11852]

Sub-pathway: L-methionine from S-methyl-5-thio-alpha-D-ribose 1-phosphate
Step 1 of 6: S-methyl-5-thioribose-1-phosphate isomerase (EC 5.3.1.23). Genes: mtnA (THSYN_14815, A0A2K8U951)
  5-(methylsulfanyl)-alpha-D-ribose 1-phosphate = 5-(methylsulfanyl)-D-ribulose 1-phosphate [RHEA:19989]
  5-deoxy-alpha-D-ribose 1-phosphate = 5-deoxy-D-ribulose 1-phosphate [RHEA:61296]
